7,8-dihydroneopterin triphosphate biosynthesis in Brevibacterium iodinum ATCC 49514

Class: Cofactor biosynthesis. Proteins placed by automatic annotation (unreviewed entries).

Sub-pathway: 7,8-dihydroneopterin triphosphate from GTP
Step 1 of 1: GTP cyclohydrolase I (EC 3.5.4.16). Genes: folE (BI49514_01557, A0A2H1J2R3)
  GTP + H2O = 7,8-dihydroneopterin 3'-triphosphate + formate + H(+) [RHEA:17473]
